Organism: Oryza punctata
Source: OpunctataCyc enzyme list, placed on PMN pathways by enzyme name (computationally predicted pathway/genome database)

Reaction steps:
1. H2O + D-myo-inositol (1,4,5)-trisphosphate => D-myo-inositol (1,4)-bisphosphate + phosphate (EC 3.1.3.56)
   enzyme: Ins(1,4,5)P3 5-phosphatase, encoded by OPUNC08G19030, OPUNC09G13780, OPUNC09G18770
2. D-myo-inositol (1,4)-bisphosphate + H2O => phosphate + 1D-myo-inositol 4-monophosphate (EC 3.1.3.57)
   enzyme: inositol 1,4-bisphosphate 1-phosphatase, encoded by OPUNC07G17420
3. 1D-myo-inositol 4-monophosphate + H2O => myo-inositol + phosphate (EC 3.1.3.25)
   no enzyme is linked to this step in the database

Genes (4): OPUNC08G19030, OPUNC09G13780, OPUNC09G18770, OPUNC07G17420

This is the pathway D-myo-inositol (1,4,5)-trisphosphate degradation

Identifier: PWY-6363
Pathway class: Cyclitol Degradation
Linked pathways: myo-inositol -> 3-phosphoinositide biosynthesis -> D-myo-inositol (1,4,5)-trisphosphate biosynthesis; D-myo-inositol (1,4,5)-trisphosphate -> D-myo-inositol (1,4,5)-trisphosphate biosynthesis
Evidence in the reference record: computational

Summary (from the reference record of this pathway):
Summary from MetaCyc: D-myo-inositol (1,4,5)-trisphosphate is a secondary messenger molecule used in signal transduction and lipid signaling in eukaryotic cells. It mediates the biological response of a large number of hormones and neurotransmitters in target cells by regulating calcium release from intracellular stores. D-myo-inositol (1,4,5)-trisphosphate is synthesized by hydrolysis of phosphatidylinositol 4,5-bisphosphate (PIP2), a phospholipid that is located in the plasma membrane, by the action of phospholipase C, as described in D-myo-inositol (1,4,5)-trisphosphate biosynthesis. Once formed, the levels of D-myo-inositol (1,4,5)-trisphosphate are tightly regulated by two mechanisms. In the first mechanism, which is described in this pathway, the compound is dephosphorylated in three successive steps, via D-myo-inositol (1,4)-bisphosphate and 1D-myo-inositol 4-monophosphate [PMID 6285891, 6095097], providing myo-inositol that can be recycled to the plasma membrane as posphatidylinositol. In the second mechanism, D-myo-inositol (1,4,5)-trisphosphate is phosphorylated further to generate additional phosphoinositol compounds, many of which play key roles in various cellular processes (see D-myo-inositol (1,3,4)-trisphosphate biosynthesis).
